Organism: Schrenkiella parvula
Source: MapMan bin assignment (PLAZA 5.0)

Protein (16):
Sp3g16380, Sp2g12690, Sp4g02610, Sp5g08270, Sp7g00440, Sp6g00890, Sp3g08530, Sp6g06220, Sp5g01850, Sp4g28230, Sp3g17520, Sp5g23250, Sp3g09240, Sp3g28530, Sp7g21560, Sp2g00620

Tubulae formation factor (4):
Sp5g27930, Sp2g09980, Sp7g32790, Sp3g12090

Regulatory E3 ubiquitin protein ligase (2):
Sp4g03330, Sp7g28960

Body formation factor (4):
Sp1g14690, Sp1g41700, Sp5g34190, Sp7g13800

MapMan bin: Cell cycle organisation > cytokinesis > endoplasmic reticulum (ER) reorganisation
Identifier: 13.4.5
Parent bin: Cell cycle organisation > cytokinesis
Child terms with annotated genes: Cell cycle organisation > cytokinesis > endoplasmic reticulum (ER) reorganisation > ER-associated protein (Reticulon) (16); Cell cycle organisation > cytokinesis > endoplasmic reticulum (ER) reorganisation > ER tubulae formation factor (RHD3/RL) (4); Cell cycle organisation > cytokinesis > endoplasmic reticulum (ER) reorganisation > regulatory E3 ubiquitin protein ligase (LUNAPARK) (2); Cell cycle organisation > cytokinesis > endoplasmic reticulum (ER) reorganisation > ER body formation factor (NAIP) (4)
